Organism: Oceanobacillus picturae. Proteins placed by automatic annotation (unreviewed entries).

Member: phosphatidylglycerol--prolipoprotein diacylglyceryl transferase (EC 2.5.1.145). Genes: lgt (BN988_01738, W9ACL0)
  L-cysteinyl-[prolipoprotein] + a 1,2-diacyl-sn-glycero-3-phospho-(1'-sn-glycerol) = an S-1,2-diacyl-sn-glyceryl-L-cysteinyl-[prolipoprotein] + sn-glycerol 1-phosphate + H(+) [RHEA:56712]

Pathway: lipoprotein biosynthesis (diacylglyceryl transfer) (protein modification) in Oceanobacillus picturae.
